EMBL GEMs Gelidibacter mesophilus DSM 14095: Amino acids and related molecules
Organism: Gelidibacter mesophilus DSM 14095
10 reactions and 6 genes.
The model file names no subsystems; reactions are grouped by the subsystem or pathway that their identifiers have in BiGG, VMH, KEGG or MetaCyc, so a group may be only a fragment of its pathway.

1. Dihydroxy acid dehydratase  2 3 dihydroxy 3 methylpentanoate
   (R)-2,3-Dihydroxy-3-methylpentanoate => H2O + R 2 Oxo 3 methylpentanoate  (cytosol)

2. Isoleucine dehydrogenase, EC 1.4.1.20, 1.4.1.9
   H2O + L-Isoleucine + NAD+ <=> H+ + NADH + Ammonium + R 2 Oxo 3 methylpentanoate  (cytosol)
   Genes: WP_027124679.1

3. Gamma glutamyltransferase, EC 3.4.19, 3.4.19.13
   Reduced glutathione + H2O <=> Cys-Gly + L-Glutamate  (extracellular space)
   Genes: WP_027125302.1

4. Imidazole glycerol 3 phosphate synthase, EC 2.4.2.-, 4.1.3.-, 4.3.2.
   L-Glutamine + 5-[(5-phospho-1-deoxyribulos-1-ylamino)methylideneamino]-1-(5-phosphoribosyl)imidazole-4-carboxamide => 5-Amino-1-(5-Phospho-D-ribosyl)imidazole-4-carboxamide + D-erythro-1-(Imidazol-4-yl)glycerol 3-phosphate + L-Glutamate + 2 H+  (cytosol)
   Genes: WP_027126794.1

5. Methylmalonate semialdehyde dehydrogenase  acylating
   CoA + NAD+ + S Methylmalonate semialdehyde => CO2 + NADH + Propanoyl-CoA  (cytosol)

6. Phosphoribosyl AMP cyclohydrolase, EC 3.5.4.19
   H+ + H2O + 1-(5-Phosphoribosyl)-AMP => 1-(5-Phosphoribosyl)-5-[(5-phosphoribosylamino)methylideneamino]imidazole-4-carboxamide  (cytosol)
   Genes: WP_027126795.1

7. O succinylhomoserine lyase  methanethiol, EC 4.2.99.9
   O-Succinyl-L-homoserine + Methanethiol => H+ + L-Methionine + Succinate  (cytosol)

8. L methionine S oxide reductase  H2O2
   Hydrogen peroxide + L-Methionine => H2O + L Methionine S oxide  (cytosol)
   Genes: WP_027124407.1

9. L methionine S oxide reductase  trdrd, EC 1.8.4.13, 1.8.4.14
   Reduced thioredoxin + L Methionine S oxide => H2O + L-Methionine + Oxidized thioredoxin  (cytosol)
   Genes: WP_027124407.1

10. Tryptophanase  L cysteine, EC 4.4.1.1, 4.4.1.28, 4.4.1.8
   L-Cysteine + H2O => H+ + Hydrogen sulfide + Ammonium + Pyruvate  (cytosol)
   Genes: WP_027125596.1